Organism: Actinidia chinensis
Source: MapMan bin assignment (PLAZA 5.0)

Genes assigned to this bin (4):
Actinidia25759, Actinidia25600, Actinidia08089, Actinidia30677

MapMan bin: Lipid metabolism > fatty acid biosynthesis > plastidial fatty acid synthase (ptFAS) system > ketoacyl-ACP reductase (KAR)
Identifier: 5.1.4.4
Parent bin: Lipid metabolism > fatty acid biosynthesis > plastidial fatty acid synthase (ptFAS) system
